Pathway: Lipoic acid metabolism - Rothia amarae
KEGG pathway rama00785
Organism: Rothia amarae (Prokaryotes > Bacteria > Actinomycetota > Rothia)
Projected from a reference pathway through KEGG orthologs, so not all of it need apply to this organism.
Only part of this genome's gene assignments is listed here.
Class: Metabolism > Metabolism of cofactors and vitamins

## Pyruvate oxidation, pyruvate => acetyl-CoA (module M00307, complete in this genome)
1) Pyruvate + Thiamin diphosphate => 2-(alpha-Hydroxyethyl)thiamine diphosphate. Pyruvate + Thiamin diphosphate <=> 2-(alpha-Hydroxyethyl)thiamine diphosphate + CO2 (R00014, EC 1.2.4.1). Catalysed by pyruvate dehydrogenase E1 component: aceE (IDM48_05355).
2) 2-(alpha-Hydroxyethyl)thiamine diphosphate + Enzyme N6-(lipoyl)lysine <=> [Dihydrolipoyllysine-residue acetyltransferase] S-acetyldihydrolipoyllysine + Thiamin diphosphate (R03270, EC 1.2.4.1). Catalysed by pyruvate dehydrogenase E1 component: aceE.
3) [Dihydrolipoyllysine-residue acetyltransferase] S-acetyldihydrolipoyllysine => Acetyl-CoA + Enzyme N6-(dihydrolipoyl)lysine. Acetyl-CoA + Enzyme N6-(dihydrolipoyl)lysine <=> CoA + [Dihydrolipoyllysine-residue acetyltransferase] S-acetyldihydrolipoyllysine (R02569, EC 2.3.1.12). Catalysed by pyruvate dehydrogenase E2 component (dihydrolipoyllysine-residue acetyltransferase): sucB (IDM48_07045).
- Alternative to steps 1-3: Pyruvate => Acetyl-CoA. Pyruvate + CoA + NAD+ <=> Acetyl-CoA + CO2 + NADH + H+ (R00209, EC 1.2.1.104). Catalysed by pyruvate dehydrogenase E1 component: aceE; dihydrolipoyl dehydrogenase: lpdA (IDM48_07040); pyruvate dehydrogenase E2 component (dihydrolipoyllysine-residue acetyltransferase): sucB.
4) Enzyme N6-(dihydrolipoyl)lysine <=> Enzyme N6-(lipoyl)lysine. Enzyme N6-(dihydrolipoyl)lysine + NAD+ <=> Enzyme N6-(lipoyl)lysine + NADH + H+ (R07618, EC 1.8.1.4). Catalysed by dihydrolipoyl dehydrogenase: lpdA.

## Lipoic acid biosynthesis, plants and bacteria, octanoyl-ACP => dihydrolipoyl-E2/H (module M00881, complete in this genome)
1) Octanoyl-[acp] => [Lipoyl-carrier protein E2]-N6-octanoyl-L-lysine. Octanoyl-[acp] + Lipoyl-carrier protein E2 <=> [Lipoyl-carrier protein E2]-N6-octanoyl-L-lysine + Acyl-carrier protein (R12427, EC 2.3.1.181). Catalysed by lipoyl(octanoyl) transferase: lipB (IDM48_07060).
2) [Lipoyl-carrier protein E2]-N6-octanoyl-L-lysine => Enzyme N6-(dihydrolipoyl)lysine. [Lipoyl-carrier protein E2]-N6-octanoyl-L-lysine + [Fe-S] cluster scaffold protein carrying a [4Fe-4S]2+ cluster + 2 S-Adenosyl-L-methionine + 2 Reduced [2Fe-2S] ferredoxin + 8 H+ <=> Enzyme N6-(dihydrolipoyl)lysine + [Fe-S] cluster scaffold protein + 2 Hydrogen sulfide + 4 Fe2+ + 2 L-Methionine + 2 5'-Deoxyadenosine + 2 Oxidized [2Fe-2S] ferredoxin (R12423, EC 2.8.1.8). Catalysed by lipoyl synthase: lipA (IDM48_07065).
3) From the substrate of step 1: Octanoyl-[acp] => [Glycine cleavage system H]-N6-octanoyl-L-lysine. Octanoyl-[acp] + Glycine cleavage system H <=> [Glycine cleavage system H]-N6-octanoyl-L-lysine + Acyl-carrier protein (R12428, EC 2.3.1.181). Catalysed by lipoyl(octanoyl) transferase: lipB.
4) [Glycine cleavage system H]-N6-octanoyl-L-lysine => Dihydrolipoylprotein. [Glycine cleavage system H]-N6-octanoyl-L-lysine + [Fe-S] cluster scaffold protein carrying a [4Fe-4S]2+ cluster + 2 S-Adenosyl-L-methionine + 2 Reduced [2Fe-2S] ferredoxin + 8 H+ <=> Dihydrolipoylprotein + [Fe-S] cluster scaffold protein + 2 Hydrogen sulfide + 4 Fe2+ + 2 L-Methionine + 2 5'-Deoxyadenosine + 2 Oxidized [2Fe-2S] ferredoxin (R12424, EC 2.8.1.8). Catalysed by lipoyl synthase: lipA.

## Glycine cleavage system (module M00621, complete in this genome)
1) Glycine + Lipoylprotein <=> [Protein]-S8-aminomethyldihydrolipoyllysine + CO2 (R03425, EC 1.4.4.2). Catalysed by glycine cleavage system P protein (glycine dehydrogenase): gcvP (IDM48_03060).
2) [Protein]-S8-aminomethyldihydrolipoyllysine + Tetrahydrofolate <=> Dihydrolipoylprotein + 5,10-Methylenetetrahydrofolate + Ammonia (R04125, EC 2.1.2.10). Catalysed by glycine cleavage system T protein (aminomethyltransferase): gcvT (IDM48_03065).
3) Dihydrolipoylprotein <=> Lipoylprotein. Dihydrolipoylprotein + NAD+ <=> Lipoylprotein + NADH + H+ (R03815, EC 1.8.1.4). Catalysed by dihydrolipoyl dehydrogenase: lpdA.
4) From the substrate of step 2: Glycine + Tetrahydrofolate => Ammonia + 5,10-Methylenetetrahydrofolate. Glycine + Tetrahydrofolate + NAD+ <=> 5,10-Methylenetetrahydrofolate + Ammonia + CO2 + NADH + H+ (R01221, EC 1.4.1.27). Catalysed by glycine cleavage system P protein (glycine dehydrogenase): gcvP; dihydrolipoyl dehydrogenase: lpdA; glycine cleavage system T protein (aminomethyltransferase): gcvT; glycine cleavage system H protein: gcvH (IDM48_07395).

## Further reactions
- Dihydrolipoylprotein => Enzyme N6-(dihydrolipoyl)lysine. Dihydrolipoylprotein + Lipoyl-carrier protein E2 <=> Glycine cleavage system H + Enzyme N6-(dihydrolipoyl)lysine (R12432, EC 2.3.1.204). Catalysed by lipoyl-[GcvH]:protein N-lipoyltransferase: IDM48_05755.
- Links Enzyme N6-(dihydrolipoyl)lysine + 2-Methylpropanoyl-CoA and [Dihydrolipoyllysine-residue (2-methylpropanoyl)transferase] S-(2-methylpropanoyl)dihydrolipoyllysine. 2-Methylpropanoyl-CoA + Enzyme N6-(dihydrolipoyl)lysine <=> CoA + [Dihydrolipoyllysine-residue (2-methylpropanoyl)transferase] S-(2-methylpropanoyl)dihydrolipoyllysine (R02662, EC 2.3.1.168). Catalysed by 2-oxoisovalerate dehydrogenase E2 component (dihydrolipoyl transacylase): IDM48_01920.
- Links Enzyme N6-(dihydrolipoyl)lysine + (S)-2-Methylbutanoyl-CoA and [Dihydrolipoyllysine-residue (2-methylpropanoyl)transferase] S-(2-methylbutanoyl)dihydrolipoyllysine. (S)-2-Methylbutanoyl-CoA + Enzyme N6-(dihydrolipoyl)lysine <=> CoA + [Dihydrolipoyllysine-residue (2-methylpropanoyl)transferase] S-(2-methylbutanoyl)dihydrolipoyllysine (R03174, EC 2.3.1.168). Catalysed by 2-oxoisovalerate dehydrogenase E2 component (dihydrolipoyl transacylase): IDM48_01920.
- Links Enzyme N6-(dihydrolipoyl)lysine + 3-Methylbutanoyl-CoA and [Dihydrolipoyllysine-residue (2-methylpropanoyl)transferase] S-(3-methylbutanoyl)dihydrolipoyllysine. 3-Methylbutanoyl-CoA + Enzyme N6-(dihydrolipoyl)lysine <=> CoA + [Dihydrolipoyllysine-residue (2-methylpropanoyl)transferase] S-(3-methylbutanoyl)dihydrolipoyllysine (R04097, EC 2.3.1.168). Catalysed by 2-oxoisovalerate dehydrogenase E2 component (dihydrolipoyl transacylase): IDM48_01920.
- Links Thiamin diphosphate + 3-Methyl-2-oxobutanoic acid and 2-Methyl-1-hydroxypropyl-ThPP. 3-Methyl-2-oxobutanoic acid + Thiamin diphosphate <=> 2-Methyl-1-hydroxypropyl-ThPP + CO2 (R07599, EC 1.2.4.4). Catalysed by 2-oxoisovalerate dehydrogenase E1 component subunit beta: IDM48_01915.
- Links 2-Methyl-1-hydroxypropyl-ThPP + Enzyme N6-(lipoyl)lysine and Thiamin diphosphate + [Dihydrolipoyllysine-residue (2-methylpropanoyl)transferase] S-(2-methylpropanoyl)dihydrolipoyllysine. 2-Methyl-1-hydroxypropyl-ThPP + Enzyme N6-(lipoyl)lysine <=> [Dihydrolipoyllysine-residue (2-methylpropanoyl)transferase] S-(2-methylpropanoyl)dihydrolipoyllysine + Thiamin diphosphate (R07600, EC 1.2.4.4). Catalysed by 2-oxoisovalerate dehydrogenase E1 component subunit beta: IDM48_01915.
- Links Thiamin diphosphate + 4-Methyl-2-oxopentanoate and 3-Methyl-1-hydroxybutyl-ThPP. 4-Methyl-2-oxopentanoate + Thiamin diphosphate <=> 3-Methyl-1-hydroxybutyl-ThPP + CO2 (R07601, EC 1.2.4.4). Catalysed by 2-oxoisovalerate dehydrogenase E1 component subunit beta: IDM48_01915.
- Links 3-Methyl-1-hydroxybutyl-ThPP + Enzyme N6-(lipoyl)lysine and Thiamin diphosphate + [Dihydrolipoyllysine-residue (2-methylpropanoyl)transferase] S-(3-methylbutanoyl)dihydrolipoyllysine. 3-Methyl-1-hydroxybutyl-ThPP + Enzyme N6-(lipoyl)lysine <=> [Dihydrolipoyllysine-residue (2-methylpropanoyl)transferase] S-(3-methylbutanoyl)dihydrolipoyllysine + Thiamin diphosphate (R07602, EC 1.2.4.4). Catalysed by 2-oxoisovalerate dehydrogenase E1 component subunit beta: IDM48_01915.
- Links Thiamin diphosphate + (S)-3-Methyl-2-oxopentanoic acid and 2-Methyl-1-hydroxybutyl-ThPP. (S)-3-Methyl-2-oxopentanoic acid + Thiamin diphosphate <=> 2-Methyl-1-hydroxybutyl-ThPP + CO2 (R07603, EC 1.2.4.4). Catalysed by 2-oxoisovalerate dehydrogenase E1 component subunit beta: IDM48_01915.
- Links 2-Methyl-1-hydroxybutyl-ThPP + Enzyme N6-(lipoyl)lysine and Thiamin diphosphate + [Dihydrolipoyllysine-residue (2-methylpropanoyl)transferase] S-(2-methylbutanoyl)dihydrolipoyllysine. 2-Methyl-1-hydroxybutyl-ThPP + Enzyme N6-(lipoyl)lysine <=> [Dihydrolipoyllysine-residue (2-methylpropanoyl)transferase] S-(2-methylbutanoyl)dihydrolipoyllysine + Thiamin diphosphate (R07604, EC 1.2.4.4). Catalysed by 2-oxoisovalerate dehydrogenase E1 component subunit beta: IDM48_01915.

## Modules complete in this genome
- Glycine cleavage system (M00621)
- Pyruvate oxidation, pyruvate => acetyl-CoA (M00307)
- Lipoic acid biosynthesis, plants and bacteria, octanoyl-ACP => dihydrolipoyl-E2/H (M00881)
